Organism: Gossypium hirsutum
Source: MapMan bin assignment (PLAZA 5.0)

Genes assigned to this bin (2):
- Gohir.D06G047200
- Gohir.A06G046900

MapMan bin: Cell cycle organisation > DNA replication > elongation > DNA-tracking platform > PCNA sliding clamp loader complex > component RFC4
Identifier: 13.2.3.4.2.4
Parent bin: Cell cycle organisation > DNA replication > elongation > DNA-tracking platform > PCNA sliding clamp loader complex
